Pathway: Efferocytosis - Methylobacterium tardum
KEGG pathway mtad04148
Organism: Methylobacterium tardum (Prokaryotes > Bacteria > Alphaproteobacteria > Methylobacterium)
Projected from a reference pathway through KEGG orthologs, so not all of it need apply to this organism.
Class: Cellular Processes > Transport and catabolism

[Genes]
- rocF (M6G65_01480): arginase [K01476; EC 3.5.3.1]
- M6G65_24635: amino acid decarboxylase [K01581; EC 4.1.1.17]
- M6G65_26790: type III PLP-dependent enzyme [K01581; EC 4.1.1.17]
- petA (M6G65_14010): ubiquinol-cytochrome c reductase iron-sulfur subunit [K00411; EC 7.1.1.8]
